Dimethylallyl diphosphate biosynthesis in Pseudomonas sihuiensis

Class: Isoprenoid biosynthesis. Proteins placed by automatic annotation (unreviewed entries).

Sub-pathway: dimethylallyl diphosphate from (2E)-4-hydroxy-3-methylbutenyl diphosphate
Step 1 of 1: 4-hydroxy-3-methylbut-2-enyl diphosphate reductase (EC 1.17.7.4). Genes: ispH (SAMN05216363_4970, A0A1H2N9T4)
  isopentenyl diphosphate + 2 oxidized [2Fe-2S]-[ferredoxin] + H2O = (2E)-4-hydroxy-3-methylbut-2-enyl diphosphate + 2 reduced [2Fe-2S]-[ferredoxin] + 2 H(+) [RHEA:24488]
  dimethylallyl diphosphate + 2 oxidized [2Fe-2S]-[ferredoxin] + H2O = (2E)-4-hydroxy-3-methylbut-2-enyl diphosphate + 2 reduced [2Fe-2S]-[ferredoxin] + 2 H(+) [RHEA:24825]
